Organism: Rattus norvegicus (translated from human by orthology)

Regulation collected from pathway and interaction resources:
Pak5 (Serine/threonine-protein kinase PAK 5) acts on [this gene product] [HPRD, PhosphoPoint, SPIKE; PMID 16189514, 16713569]
Prkca acts on [this gene product] [HPRD, PhosphoPoint, SPIKE; PMID 8940095, 16713569]
Prkcb (Protein kinase C beta type) acts on [this gene product] [HPRD, PhosphoPoint, SPIKE; PMID 8940095, 16713569]
Prkcz (Protein kinase C zeta type) acts on [this gene product] [HPRD, PhosphoPoint, SPIKE; PMID 8940095, 16713569]
Prkd2 (Serine/threonine-protein kinase D2) acts on [this gene product] [PhosphoPoint, SPIKE; PMID 15231748, 16713569]
Ret (Proto-oncogene tyrosine-protein kinase receptor Ret) acts on [this gene product] [BioGRID, HPRD, PhosphoPoint; PMID 12176011]
A6KCI3 induces transcription of [this gene product] [ExTRI, NTNU.Curated; PMID 20053736, 9445037]
Max (Protein max) represses transcription of [this gene product] [ExTRI, NTNU.Curated; PMID 10074148, 17546492]
Cebpz induces transcription of [this gene product] [NTNU.Curated; PMID 9420275]
Creb1 (Cyclic AMP-responsive element-binding protein 1) induces transcription of [this gene product] [ExTRI, NTNU.Curated; PMID 9445037]
Irf5 represses transcription of [this gene product] [ExTRI, TRRUST, DoRothEA confidence D; PMID 16140744]
Mxd1 represses transcription of [this gene product] [NTNU.Curated; PMID 10074148]
Rela induces transcription of [this gene product] [ExTRI, NTNU.Curated; PMID 19279104]
Usf2 induces transcription of [this gene product] [ExTRI, NTNU.Curated; PMID 10074148]
Binding partners, no direction known: A6IYS0 [HPRD, HuRI, IntAct; PMID 16189514, 32296183]; A6J690 [HPRD, Lit-BM-17, SPIKE; PMID 16713569]; Bag3 [HINT, HuRI, IntAct; PMID 33961781, 32296183]; Bsg [HPRD, SPIKE; PMID 16189514, 16713569]; Ccdc185 [HPRD, SPIKE; PMID 16189514]; Gem [HPRD, HuRI, IntAct, SPIKE; PMID 16189514, 31515488, 32296183, 16713569]; Gfap [HPRD, SPIKE; PMID 16189514, 16713569]; Pcbp1 [HPRD, SPIKE; PMID 16713569]; Psmf1 [HPRD, SPIKE; PMID 16189514, 16713569]; Spp1 [HPRD, SPIKE; PMID 16189514, 16713569]; Tsg101 [HuRI, IntAct; PMID 25416956, 32296183]; Ube2i [HPRD, SPIKE; PMID 16189514, 16713569]; Wwp2 [HPRD, IntAct, SPIKE; PMID 16189514, 25416956, 29892012, 31515488, 16713569]; Zmynd11 [BioGRID, HINT, Lit-BM-17, SPIKE; PMID 19379743, 16382137, 20732415]

Target: Pdlim7
Identifier: Q9Z1Z9
Protein name: PDZ and LIM domain protein 7